EMBL GEMs Nitritalea halalkaliphila LW7: genome-scale metabolic model of Nitritalea halalkaliphila LW7
Built automatically with CarveMe from the RefSeq genome (Machado et al. 2018, PMID 30192979).

The model has 1230 reactions, 964 metabolites and 401 genes. Metabolites by compartment: cytosol 701, periplasm 144, extracellular space 119.
The model file names no subsystems; reactions are grouped by the subsystem or pathway that their identifiers have in BiGG, VMH, KEGG or MetaCyc, so a group may be only a fragment of its pathway.

Subsystems (reactions, genes):
- Cell Envelope Biosynthesis: 120, 24
- Exchange and demand reactions: 117, 0
- Cofactor and Prosthetic Group Biosynthesis: 97, 70
- Glycerophospholipid metabolism: 94, 7
- Nucleotide Salvage Pathway: 86, 45
- Transport, Inner Membrane: 75, 14
- Transport, Outer Membrane Porin: 56, 3
- Alternate Carbon Metabolism: 54, 28
- Transport: 36, 14
- Transport, extracellular: 27, 14
- Membrane Lipid Metabolism: 25, 12
- Inorganic Ion Transport and Metabolism: 23, 7
- Arginine and proline metabolism: 22, 17
- Lipopolysaccharide Biosynthesis / Recycling: 19, 13
- Murein Recycling: 18, 10
- Purine and Pyrimidine Biosynthesis: 18, 13
- Methionine Metabolism: 17, 10
- Lysine metabolism: 16, 8
- Valine, leucine, and isoleucine metabolism: 16, 8
- Glycolysis / Gluconeogenesis: 16, 18
- Tyrosine, Tryptophan, and Phenylalanine Metabolism: 15, 13
- Transport, Outer Membrane: 13, 5
- Reactions with no subsystem: 12, 6
- Cysteine Metabolism: 10, 13
- Threonine and Lysine Metabolism: 10, 9
- Histidine metabolism: 10, 9
- Folate Metabolism: 10, 9
- Glycine and Serine Metabolism: 8, 7
- Amino acids and related molecules: 8, 5
- Murein Biosynthesis: 7, 4
- Citric Acid Cycle: 7, 6
- Oxidative Phosphorylation: 7, 8
- Vitamins and Cofactor Biosynthesis: 6, 3
- Alanine and Aspartate Metabolism: 6, 8
- Pentose phosphate pathway: 6, 5
- Aromatic Compounds Degradation, B Ketoadipate pathway: 5, 3
- Lipids: 5, 4
- Energy Metabolism: 5, 1
- Glutamate metabolism: 5, 7
- NAD Metabolism: 5, 5
- Sulfur metabolism: 4, 2
- Nitrogen metabolism: 4, 4
- Valine, leucine and isoleucine degradation: 4, 1
- Glycine, serine, alanine, and threonine metabolism: 4, 2
- Riboflavin metabolism: 3, 2
- Nucleotides and nucleic acids: 3, 1
- Purine metabolism: 3, 1
- TCA cycle: 3, 5
- Amino Acid Metabolism: 3, 3
- Carbohydrates and related molecules: 3, 1
- Fatty Acid Metabolism: 3, 0
- Central Metabolism: 3, 2
- Pyrimidine metabolism: 3, 2
- Anaplerotic Reactions: 3, 2
- Fatty Acid Degradation: 2, 1
- Pyruvate metabolism: 2, 1
- Glycine, serine and threonine metabolism: 2, 1
- Other Amino Acid Metabolism: 2, 1
- Polyprenyl Metabolism: 2, 1
- Galactose metabolism: 2, 0
- Glucan Metabolism: 2, 1
- Methylglyoxal Metabolism: 2, 3
- Glutathione metabolism: 2, 4
- Terpenoid backbone biosynthesis: 2, 2
- Fructose and mannose metabolism: 2, 2
- Biomass and maintenance functions: 2, 2
- Gluconeogenesis: 2, 1
- Aromatic Compound degradation: 2, 1
- Ubiquinone and other terpenoid-quinone biosynthesis: 1, 1
- Benzoate degradation: 1, 0
- Urea cycle and metabolism of amino groups: 1, 1
- Propanoate metabolism: 1, 2
- IMP Biosynthesis: 1, 0
- Redox Metabolism: 1, 1
- Phenylalanine, tyrosine and tryptophan biosynthesis: 1, 2
- Alternate Carbon and Nitrogen source, Amines and Polyamines Metabolism: 1, 1
- Cellulose Metabolism: 1, 0
- Secondary transporters: 1, 0
- Folate biosynthesis: 1, 1
- Phenylacetyl-CoA pathway: 1, 0
- Tetrahydrobiopterin: 1, 1
- Fatty acid activation: 1, 1
- Methane metabolism: 1, 2
- Glycolysis: 1, 2
- One carbon pool by folate: 1, 2
- Membrane Metabolism: 1, 0
- Putative Transporters: 1, 0
- Glyoxylate and dicarboxylate metabolism: 1, 2
- Glycerolipid metabolism: 1, 3
- Glyoxylate Metabolism: 1, 1
- Calvin cycle/Pentose phosphate pathway: 1, 0
- Butanoate metabolism: 1, 1
- Tyrosine metabolism: 1, 1
- Citrate cycle (TCA cycle): 1, 1
- Fatty acid synthesis: 1, 2
- Fatty acid elongation: 1, 2
- Channel-type facilitator: 1, 4
- Laminarine Metabolism: 1, 1
- Inositol phosphate metabolism: 1, 0
- 1 2 Propanediol Catabolism: 1, 0
- Other: 1, 0
- Nitrite metabolism: 1, 1
- Aromatic Acid Breakdown: 1, 1
- Phenylalanine metabolism: 1, 0
- Homogentisate Pathway: 1, 1
- Alternate Carbon source: 1, 0
- Nucleotides: 1, 2
- Cofactor Metabolism: 1, 1
- Oxidoreduction of electron transfer metabolites: 1, 1
- FUM transport: 1, 0
- Cofactor and Prosthetic Group Metabolism: 1, 4
- Thiamine metabolism: 1, 0

Biomass reaction Biomass reaction: 0.000215957 10-Formyltetrahydrofolate + 0.497466 L-Alanine + 0.000215957 S-Adenosyl-L-methionine + 0.286451 L-Arginine + 0.233442 L-Asparagine + 0.233442 L-Aspartate + 52.4155 ATP + 0.00504062 Calcium + 0.00504062 Chloride + 0.000557809 Coenzyme A + 9.68419e-05 Co2+ + 0.129292 CTP + 0.000686609 Cu2+ + 0.0886878 L-Cysteine + 0.0253397 DATP + 0.0261638 DCTP + 0.0261638 DGTP + 0.0253397 DTTP + 0.000215957 Flavin adenine dinucleotide oxidized + 0.00650293 Fe2+ + 0.00756142 Fe3+ + 0.254849 L-Glutamine + 0.254849 L-Glutamate + 0.59329 Glycine + 0.208303 GTP + 47.0666 H2O + 0.0917461 L-Histidine + 0.281354 L-Isoleucine + 0.189029 Potassium + 0.436303 L-Leucine + 0.332324 L-Lysine + 0.148832 L-Methionine + 0.00840103 Magnesium + 0.000215957 5,10-Methylenetetrahydrofolate + 0.000669178 Mn2+ + 9.68419e-05 Menaquinol 8 + 0.00177318 Nicotinamide adenine dinucleotide + 0.000432883 Nicotinamide adenine dinucleotide phosphate + 0.179414 L-Phenylalanine + 0.214074 L-Proline + 0.000215957 Pyridoxal 5'-phosphate + 0.000215957 Riboflavin + 0.208977 L-Serine + 0.004201 Sulfate + 0.000215957 5,6,7,8-Tetrahydrofolate + 0.000215957 Thiamine diphosphate + 0.245675 L-Threonine + 0.0550478 L-Tryptophan + 0.133541 L-Tyrosine + 0.0968419 Undecaprenyl-diphospho-N-acetylmuramoyl-(N-acetylglucosamine)-L-ala-D-glu-meso-2,6-diaminopimeloyl-D-ala-D-ala + 0.139553 UTP + 0.409798 L-Valine + 0.000330231 Zinc => 52.2462 ADP + 52.2462 H+ + 52.242 Phosphate + 0.749462 Diphosphate